Transport, Outer Membrane Porin in Clostridium gasigenes DSM 12272
Subsystem of EMBL GEMs Clostridium gasigenes DSM 12272, a genome-scale metabolic model of Clostridium gasigenes DSM 12272. It holds 55 reactions and 2 genes.
The model file names no subsystems; reactions are grouped by the subsystem or pathway that their identifiers have in BiGG, VMH, KEGG or MetaCyc, so a group may be only a fragment of its pathway.

- N-Acetyl-D-glucosamine [extracellular space] <-> N-Acetyl-D-glucosamine [periplasm]. N-Acetyl-D-glucosamine transport via diffusion (extracellular to periplasm), no gene assigned.
- Acetate [extracellular space] <-> Acetate [periplasm]. Acetate transport via diffusion (extracellular to periplasm), encoded by WP_089970560.1.
- Adenine [extracellular space] <-> Adenine [periplasm]. Adenine transport via diffusion (extracellular to periplasm), no gene assigned.
- L-Arginine [extracellular space] <-> L-Arginine [periplasm]. L-arginine transport via diffusion (extracellular to periplasm), no gene assigned.
- L-Ascorbate [extracellular space] <-> L-Ascorbate [periplasm]. L-ascorbate transport via diffusion (extracellular to periplasm), no gene assigned.
- L-Aspartate [extracellular space] <-> L-Aspartate [periplasm]. L-aspartate transport via diffusion (extracellular to periplasm), no gene assigned.
- Butyrate (n-C4:0) [extracellular space] <-> Butyrate (n-C4:0) [periplasm]. Butyrate transport via diffusion (extracellular to periplasm), encoded by WP_089970560.1.
- Calcium [extracellular space] <-> Calcium [periplasm]. Calcium (Ca+2) transport via diffusion (extracellular to periplasm) (EC 3.6.3.8), encoded by WP_089970560.1.
- Cadmium [extracellular space] <-> Cadmium [periplasm]. Cadmium (Cd+2) transport via diffusion (extracellular to periplasm), encoded by WP_089970560.1.
- Chloride [extracellular space] <-> Chloride [periplasm]. Chloride (Cl-1) transport via diffusion (extracellular to periplasm), encoded by WP_089970560.1.
- CO2 [extracellular space] <-> CO2 [periplasm]. CO2 transport via diffusion (extracellular to periplasm), encoded by WP_089970560.1.
- Co2+ [extracellular space] <-> Co2+ [periplasm]. Cobalt (Co+2) transport via diffusion (extracellular to periplasm), encoded by WP_089970560.1.
- Cu2+ [extracellular space] <-> Cu2+ [periplasm]. Copper (Cu+2) transport via diffusion (extracellular to periplasm), encoded by WP_089970560.1.
- L-Cysteine [extracellular space] <-> L-Cysteine [periplasm]. L-cysteine transport via diffusion (extracellular to periplasm), no gene assigned.
- D-Alanine [extracellular space] <-> D-Alanine [periplasm]. D-Alanine transport via diffusion (extracellular to periplasm), no gene assigned.
- D Arabinose [extracellular space] <-> D Arabinose [periplasm]. D-arabinose transport via diffusion (extracellular to periplasm), encoded by WP_089966393.1.
- Ethanol [extracellular space] <-> Ethanol [periplasm]. Ethanol transport via diffusion (extracellular to periplasm), encoded by WP_089970560.1.
- D-Fructose 6-phosphate [extracellular space] <-> D-Fructose 6-phosphate [periplasm]. Fructose 6-phosphate transport via diffusion (extracellular to periplasm), no gene assigned.
- Fe2+ [extracellular space] <-> Fe2+ [periplasm]. Iron (II) transport via diffusion (extracellular to periplasm), encoded by WP_089970560.1.
- Fe3+ [extracellular space] <-> Fe3+ [periplasm]. Iron (III) transport via diffusion (extracellular to periplasm), encoded by WP_089970560.1.
- Formate [extracellular space] <-> Formate [periplasm]. Formate transport via diffusion (extracellular to periplasm), encoded by WP_089970560.1.
- Glycerophosphoglycerol [extracellular space] <-> Glycerophosphoglycerol [periplasm]. Glycerophoglycerol transport via diffusion (extracellular to periplasm), no gene assigned.
- D-Glucose 6-phosphate [extracellular space] <-> D-Glucose 6-phosphate [periplasm]. Glucose 6-phosphate transport via diffusion (extracellular to periplasm), no gene assigned.
- D-Glucosamine 6-phosphate [extracellular space] <-> D-Glucosamine 6-phosphate [periplasm]. D-glucosamine 6-phosphate transport via diffusion (extracellular to periplasm), no gene assigned.
- D-Glucuronate [extracellular space] <-> D-Glucuronate [periplasm]. D-glucuronat transport via diffusion (extracellular to periplasm), encoded by WP_089970560.1.
- Glycerol [extracellular space] <-> Glycerol [periplasm]. Glycerol transport via diffusion (extracellular to periplasm), encoded by WP_089970560.1.
- H2O [extracellular space] <-> H2O [periplasm]. H2O transport via diffusion (extracellular to periplasm), encoded by WP_089970560.1 (can also be spontaneous).
- H2 [extracellular space] <-> H2 [periplasm]. Hydrogen transport via diffusion (extracellular to periplasm), encoded by WP_089970560.1.
- L-Histidine [extracellular space] <-> L-Histidine [periplasm]. L-histidine transport via diffusion (extracellular to periplasm), no gene assigned.
- H+ [extracellular space] <-> H+ [periplasm]. Proton transport via diffusion (extracellular to periplasm), encoded by WP_089970560.1.
- Hypoxanthine [extracellular space] <-> Hypoxanthine [periplasm]. Hypoxanthine transport via diffusion (extracellular to periplasm), encoded by WP_089970560.1.
- L-Isoleucine [extracellular space] <-> L-Isoleucine [periplasm]. L-isoleucine transport via diffusion (extracellular to periplasm), encoded by WP_089970560.1.
- Potassium [extracellular space] <-> Potassium [periplasm]. Potassium transport via diffusion (extracellular to periplasm), encoded by WP_089970560.1.
- L-Leucine [extracellular space] <-> L-Leucine [periplasm]. L-leucine transport via diffusion (extracellular to periplasm), encoded by WP_089970560.1.
- L-Lysine [extracellular space] <-> L-Lysine [periplasm]. L-lysine transport via diffusion (extracellular to periplasm), encoded by WP_089970560.1.
- D-Mannose 6-phosphate [extracellular space] <-> D-Mannose 6-phosphate [periplasm]. Mannose 6-phosphate transport via diffusion (extracellular to periplasm), no gene assigned.
- Methanol [extracellular space] <-> Methanol [periplasm]. Methanol transport via diffusion (extracellular to periplasm), encoded by WP_089970560.1.
- Magnesium [extracellular space] <-> Magnesium [periplasm]. Magnesium (Mg+2) transport via diffusion (extracellular to periplasm), encoded by WP_089970560.1.
- Mn2+ [extracellular space] <-> Mn2+ [periplasm]. Manganese (Mn+2) transport via diffusion (extracellular to periplasm), encoded by WP_089970560.1.
- Sodium [extracellular space] <-> Sodium [periplasm]. Sodium transport via diffusion (extracellular to periplasm), encoded by WP_089970560.1.
- Ammonium [extracellular space] <-> Ammonium [periplasm]. Ammonia transport via diffusion (extracellular to periplasm), encoded by WP_089970560.1 (can also be spontaneous).
- Nickel [extracellular space] <-> Nickel [periplasm]. Nickel transport via diffusion (extracellular to periplasm), encoded by WP_089970560.1.
- Nitrite [extracellular space] <-> Nitrite [periplasm]. Nitrite transport via diffusion (extracellular to periplasm), encoded by WP_089970560.1.
- Nitrate [extracellular space] <-> Nitrate [periplasm]. Nitrate transport via diffusion (extracellular to periplasm), encoded by WP_089970560.1.
- Phosphate [extracellular space] <-> Phosphate [periplasm]. Phosphate transport via diffusion (extracellular to periplasm), encoded by WP_089970560.1.
- Propionate (n-C3:0) [extracellular space] <-> Propionate (n-C3:0) [periplasm]. Propionate transport via diffusion, encoded by WP_089970560.1.
- Putrescine [extracellular space] <-> Putrescine [periplasm]. Putrescine transport via diffusion (extracellular to periplasm), no gene assigned.
- Pyruvate [extracellular space] <-> Pyruvate [periplasm]. Pyruvate transport via diffusion (extracellular to periplasm), encoded by WP_089970560.1.
- D-Ribose [extracellular space] <-> D-Ribose [periplasm]. Ribose transport via diffusion (extracellular to periplasm), no gene assigned.
- Salicin [extracellular space] <-> Salicin [periplasm]. Salicin transport transport via diffusion extracellular to periplasm, encoded by WP_089966393.1.
- Sulfate [extracellular space] <-> Sulfate [periplasm]. Sulfate transport via diffusion (extracellular to periplasm), encoded by WP_089970560.1.
- Trehalose [extracellular space] <-> Trehalose [periplasm]. Trehalose transport via diffusion (extracellular to periplasm), no gene assigned.
- Uracil [extracellular space] <-> Uracil [periplasm]. Uracil transport via diffusion (extracellular to periplasm), no gene assigned.
- L-Valine [extracellular space] <-> L-Valine [periplasm]. L-valine transport via diffusion (extracellular to periplasm), encoded by WP_089970560.1.
- Zinc [extracellular space] <-> Zinc [periplasm]. Zinc (Zn+2) transport via diffusion (extracellular to periplasm), encoded by WP_089970560.1.

Genes: WP_089970560.1, WP_089966393.1